Iron-sulfur cluster biosynthesis in Apophysomyces ossiformis

Class: Cofactor biosynthesis. Proteins placed by automatic annotation (unreviewed entries).

Other members. Genes: ISU1 (EC973_007803, A0A8H7BLV8)
